Organism: Fukomys damarensis. Proteins placed by automatic annotation (unreviewed entries).

Member: tetrahydrofolate synthase (EC 6.3.2.17). Genes: H920_19189 (A0A091CPF2)
  (6S)-5,6,7,8-tetrahydrofolyl-(gamma-L-Glu)(n) + L-glutamate + ATP = (6S)-5,6,7,8-tetrahydrofolyl-(gamma-L-Glu)(n+1) + ADP + phosphate + H(+) [RHEA:10580]

Pathway: tetrahydrofolylpolyglutamate biosynthesis (cofactor biosynthesis) in Fukomys damarensis.
